Teichoic acid biosynthesis - Serratia entomophila
KEGG pathway senp00552
Organism: Serratia entomophila (Prokaryotes > Bacteria > Enterobacteria > Serratia)
Derived from the reference map by orthology, which does not show that the pathway is active here.
Only part of this genome's gene assignments is listed here.
Class: Metabolism > Glycan biosynthesis and metabolism

[Reactions]
- di-trans,poly-cis-Undecaprenyl diphosphate => di-trans,poly-cis-Undecaprenyl phosphate. di-trans,poly-cis-Undecaprenyl diphosphate + H2O <=> di-trans,poly-cis-Undecaprenyl phosphate + Orthophosphate (R05627, EC 3.6.1.27). Catalysed by undecaprenyl-diphosphatase: bacA (KHA73_20725); undecaprenyl-diphosphatase: ybjG (KHA73_08390).
- UDP-N-acetyl-D-glucosamine + di-trans,poly-cis-Undecaprenyl phosphate => N-Acetyl-alpha-D-glucosaminyl-diphospho-ditrans,octacis-undecaprenol. UDP-N-acetyl-D-glucosamine + di-trans,poly-cis-Undecaprenyl phosphate <=> N-Acetyl-alpha-D-glucosaminyl-diphospho-ditrans,octacis-undecaprenol + UMP (R12859, EC 2.7.8.33). Catalysed by UDP-GlcNAc:undecaprenyl-phosphate/decaprenyl-phosphate GlcNAc-1-phosphate transferase: wecA (KHA73_22525).
